A KEGG organism pathway
Organism: Micromonospora chalcea (Prokaryotes > Bacteria > Actinomycetota > Micromonospora)
Projected from a reference pathway through KEGG orthologs, so not all of it need apply to this organism.

## Reactions
* L-4-Hydroxyphenylglycine + L-Arginine + L-Serine => Nocardicin G. 5 ATP + 3 L-4-Hydroxyphenylglycine + L-Arginine + L-Serine + H2O <=> 5 AMP + 5 Diphosphate + Nocardicin G + L-4-Hydroxyphenylglycyl-L-arginine (R10880). Catalysed by MbtH protein: PVK74_04190.
* L-Aspartate => 4-Phospho-L-aspartate. ATP + L-Aspartate <=> ADP + 4-Phospho-L-aspartate (R00480, EC 2.7.2.4). Catalysed by aspartate kinase: PVK74_09480, PVK74_19830.
* Sulfate => Adenylyl sulfate. ATP + Sulfate <=> Diphosphate + Adenylyl sulfate (R00529, EC 2.7.7.4). Catalysed by sulfate adenylyltransferase subunit 1: PVK74_25040; sulfate adenylyltransferase subunit 2: cysD (PVK74_25035); sulfate adenylyltransferase: cysC (PVK74_17065).
* Pyruvate + L-Aspartate 4-semialdehyde => (2S,4S)-4-Hydroxy-2,3,4,5-tetrahydrodipicolinate. L-Aspartate 4-semialdehyde + Pyruvate <=> (2S,4S)-4-Hydroxy-2,3,4,5-tetrahydrodipicolinate + H2O (R10147, EC 4.3.3.7). Catalysed by 4-hydroxy-tetrahydrodipicolinate synthase: PVK74_03625, dapA (PVK74_28690).
* (2S,4S)-4-Hydroxy-2,3,4,5-tetrahydrodipicolinate => 2,3,4,5-Tetrahydrodipicolinate. 2,3,4,5-Tetrahydrodipicolinate + NAD+ + H2O <=> (2S,4S)-4-Hydroxy-2,3,4,5-tetrahydrodipicolinate + NADH + H+ (R04198, EC 1.17.1.8). Catalysed by 4-hydroxy-tetrahydrodipicolinate reductase: dapB (PVK74_28650).
* (2S,4S)-4-Hydroxy-2,3,4,5-tetrahydrodipicolinate => 2,3,4,5-Tetrahydrodipicolinate. 2,3,4,5-Tetrahydrodipicolinate + NADP+ + H2O <=> (2S,4S)-4-Hydroxy-2,3,4,5-tetrahydrodipicolinate + NADPH + H+ (R04199, EC 1.17.1.8). Catalysed by 4-hydroxy-tetrahydrodipicolinate reductase: dapB.
* L-Tyrosine + 4-Hydroxyphenylglyoxylate => L-4-Hydroxyphenylglycine + 3-(4-Hydroxyphenyl)pyruvate. 4-Hydroxyphenylglyoxylate + L-Tyrosine <=> L-4-Hydroxyphenylglycine + 3-(4-Hydroxyphenyl)pyruvate (R06626, EC 2.6.1.103). Catalysed by (S)-3,5-dihydroxyphenylglycine transaminase: PVK74_07580.
* 3-(4-Hydroxyphenyl)pyruvate => (S)-4-Hydroxymandelate. 3-(4-Hydroxyphenyl)pyruvate + Oxygen <=> (S)-4-Hydroxymandelate + CO2 (R06632, EC 1.13.11.46). Catalysed by 4-hydroxymandelate synthase: hppD (PVK74_07655).
* (S)-4-Hydroxymandelate => 4-Hydroxyphenylglyoxylate. (S)-4-Hydroxymandelate + Oxygen <=> 4-Hydroxyphenylglyoxylate + Hydrogen peroxide (R06633, EC 1.1.3.46). Catalysed by 4-hydroxymandelate oxidase: PVK74_07585, PVK74_09870.

## Other genes on the map
* PVK74_15335: aspartate-semialdehyde dehydrogenase [K00133; EC 1.2.1.11]
* PVK74_19825: aspartate-semialdehyde dehydrogenase [K00133; EC 1.2.1.11]

This pathway is Monobactam biosynthesis - Micromonospora chalcea.
KEGG pathway mchl00261
Class: Metabolism > Biosynthesis of other secondary metabolites

Monobactams are beta-lactam antibiotics containing a monocyclic beta-lactam nucleus, which is structurally different from penicillin and cephalosporin core structures with another fused ring. This diagram shows biosynthesis of nocardicin A, a naturally occurring monobactam, via the pentapeptide formed by condensation of L-4-hydroxyphenylglycine (L-pHPG), L-arginine and L-serine. Other naturally occurring monobactams are also shown but the biosynthetic pathway is not yet fully characterized. Sulfazecin and other 3-aminomonobactamic acid derivatives are derived from serine or threonine, and tabtoxinine-beta-lactam is a phytotoxin. Aztreonam, a synthetic monobactam originally isolated as SQ 26,180 from Chromobacterium violaceum, is the first clinically used monobactam.
